Urea degradation in Heterobasidion irregulare TC 32-1

Class: Nitrogen metabolism. Proteins placed by automatic annotation (unreviewed entries).

Sub-pathway: CO(2) and NH(3) from urea (urease route)
Step 1 of 1: urease (EC 3.5.1.5). Genes: HETIRDRAFT_157110 (W4KAQ9)
  urea + 2 H2O + H(+) = hydrogencarbonate + 2 NH4(+) [RHEA:20557]
